# Vesicle trafficking > anterograde trafficking > protein cargo receptor activities

Organism: Lotus japonicus
Source: MapMan bin assignment (MapMan store resource 543)

Vesicle trafficking > anterograde trafficking > protein cargo receptor activities > P24 GPI-anchor protein cargo receptor complex (12):
lotjagi1g1v0005400, lotjagi1g1v0258200, lotjagi1g1v0506100, lotjagi1g1v0715500, lotjagi2g1v0258700_lc, lotjagi2g1v0261300, lotjagi2g1v0300600, lotjagi2g1v0300700, lotjagi4g1v0089600, lotjagi4g1v0388900, lotjagi6g1v0142000, lotjagi6g1v0359600

Vesicle trafficking > anterograde trafficking > protein cargo receptor activities > membrane protein cargo receptor (CNIH) (4):
- lotjagi2g1v0427600
- lotjagi5g1v0145500
- lotjagi4g1v0212400
- lotjagi1g1v0462700

Identifier: 22.1.2
Parent bin: Vesicle trafficking > anterograde trafficking
Child terms with annotated genes: Vesicle trafficking > anterograde trafficking > protein cargo receptor activities > P24 GPI-anchor protein cargo receptor complex (12); Vesicle trafficking > anterograde trafficking > protein cargo receptor activities > membrane protein cargo receptor (CNIH) (4)
